Iron-sulfur cluster biosynthesis in Shewanella fodinae

Class: Cofactor biosynthesis. Proteins placed by automatic annotation (unreviewed entries).

Member: cysteine desulfurase (EC 2.8.1.7). Genes: iscS (EDC91_10966, A0A4R2FHE1)
  (sulfur carrier)-H + L-cysteine = (sulfur carrier)-SH + L-alanine [RHEA:43892]
